A KEGG organism pathway
Organism: Leptidea sinapis (Wood White) (Eukaryotes > Animals > Insects > Lepidoptera)
The steps and any description are KEGG's general ones. This genome's genes are matched to them by orthology.

Reactions:
- Ammonia => L-Glutamine. ATP + L-Glutamate + Ammonia <=> ADP + Orthophosphate + L-Glutamine (R00253, EC 6.3.1.2). Catalysed by glutamine synthetase: 126974960, 126974961, 126977116, 126978509, 126978510.
- L-Glutamate <=> Ammonia. L-Glutamate + NAD+ + H2O <=> 2-Oxoglutarate + Ammonia + NADH + H+ (R00243, EC 1.4.1.3). Catalysed by glutamate dehydrogenase (NAD(P)+): Gdh (126965772).
- L-Glutamate <=> Ammonia. L-Glutamate + NADP+ + H2O <=> 2-Oxoglutarate + Ammonia + NADPH + H+ (R00248, EC 1.4.1.3). Catalysed by glutamate dehydrogenase (NAD(P)+): Gdh.
- L-Glutamine => L-Glutamate. 2 L-Glutamate + NAD+ <=> L-Glutamine + 2-Oxoglutarate + NADH + H+ (R00093, EC 1.4.1.14). Catalysed by glutamate synthase (NADH): Gogat (126973096).
- CO2 => HCO3-. HCO3- + H+ <=> CO2 + H2O (R10092, EC 4.2.1.1). Catalysed by carbonic anhydrase: 126967127, 126967128, 126967212, CAH1 (126969361), CAH9 (126975728); carbonic anhydrase: CAHbeta (126965871); carbonic anhydrase: 126974561; carbonic anhydrase 4: 126974312.

This pathway is Nitrogen metabolism - Leptidea sinapis (Wood White).
KEGG pathway lsin00910
Class: Metabolism > Energy metabolism

The biological process of the nitrogen cycle is a complex interplay among different microorganisms catalyzing different reactions, where nitrogen is found in various oxidation states ranging from +5 in nitrate to -3 in ammonia. The core nitrogen cycle involves four reduction pathways and two oxidation pathways. Nitrogen fixation is the process of reducing atmospheric molecular nitrogen to ammonia, a biologically useful reduced form incorporated into amino acids and other vital compounds. The ability of fixing atmospheric nitrogen by the nitrogenase enzyme complex is present in restricted prokaryotes (diazotrophs). The other reduction pathways are assimilatory nitrate reduction and dissimilatory nitrate reduction both for conversion to ammonia, and denitrification. Denitrification is a respiration in which nitrate or nitrite is reduced as a terminal electron acceptor under low oxygen or anoxic conditions, producing gaseous nitrogen compounds (N2, NO and N2O) to the atmosphere. The two oxidation pathways are nitrification and anaerobic ammonium oxidation (anammox). Nitrification is the oxidation of ammonia (NH3) with oxygen into nitrite followed by the oxidation of nitrite into nitrate. The first step is performed by ammonia-oxidizing microorganisms (e.g., Nitrosomonas and Nitrosococcus) and the second step by nitrite-oxidizing microorganisms (e.g., Nitrobacter). Anammox is a biochemical process of oxidizing ammonium (NH4+) into dinitrogen gas (N2) using nitrite as an electron acceptor. It occurs in the anammoxosome, a membrane bound compartment inside the cytoplasm, of anammox bacteria (e.g., Planctomycetes).
